# Coenzyme metabolism > iron-sulfur cluster assembly machinery > cytosolic CIA system > assembly phase > glutaredoxin maturation factor (GRXS17)

Organism: Chenopodium quinoa
Source: MapMan bin assignment (MapMan store resource 546)

Genes assigned to this bin (2):
- aur62016999-ra
- aur62014807-ra

Identifier: 7.11.3.1.3
Parent bin: Coenzyme metabolism > iron-sulfur cluster assembly machinery > cytosolic CIA system > assembly phase
